IMP biosynthesis via salvage pathway in Mycolicibacterium mucogenicum DSM 44124

Class: Purine metabolism. Proteins placed by automatic annotation (unreviewed entries).

Sub-pathway: IMP from hypoxanthine
Step 1 of 1: hypoxanthine phosphoribosyltransferase (EC 2.4.2.8). Genes: hpt (C1S78_026010, A0A8E4R772)
  GMP + diphosphate = guanine + 5-phospho-alpha-D-ribose 1-diphosphate [RHEA:25424]
  IMP + diphosphate = hypoxanthine + 5-phospho-alpha-D-ribose 1-diphosphate [RHEA:17973]
